A KEGG organism pathway
Organism: Schlesneria sp. DSM 10557 (Prokaryotes > Bacteria > Planctomycetota > Schlesneria)
Derived from the reference map by orthology, which does not show that the pathway is active here.
Only part of this genome's gene assignments is listed here.

## Reaction sequence 1 (genes listed for only part of it)
Step 1: D-Glucose 1-phosphate => dTDP-glucose. dTTP + D-Glucose 1-phosphate <=> Diphosphate + dTDP-glucose (R02328, EC 2.7.7.24). Catalysed by glucose-1-phosphate thymidylyltransferase: rfbA (QJS52_01940).
Step 2: dTDP-glucose => dTDP-4-oxo-6-deoxy-D-glucose. dTDP-glucose <=> dTDP-4-oxo-6-deoxy-D-glucose + H2O (R06513, EC 4.2.1.46). Catalysed by dTDP-glucose 4,6-dehydratase: rfbB (QJS52_01935).
Step 3: dTDP-4-oxo-6-deoxy-D-glucose <=> dTDP-4-dehydro-beta-L-rhamnose (R06514, EC 5.1.3.13). Catalysed by dTDP-4-dehydrorhamnose 3,5-epimerase: rfbC (QJS52_11620), rfbC (QJS52_24675).
Step 4: dTDP-4-dehydro-beta-L-rhamnose => dTDP-L-rhamnose. Reaction R02777.

The pathway described above: Polyketide sugar unit biosynthesis - Schlesneria sp. DSM 10557
KEGG pathway schl00523
Class: Metabolism > Metabolism of terpenoids and polyketides

## Modules complete in this genome
- dTDP-L-Rha biosynthesis, Glc-1P => dTDP-L-Rha (M00793)
